Organism: Spongiibacter nanhainus. Proteins placed by automatic annotation (unreviewed entries).

Sub-pathway: dimethylallyl diphosphate from (2E)-4-hydroxy-3-methylbutenyl diphosphate
Step 1 of 1: 4-hydroxy-3-methylbut-2-enyl diphosphate reductase (EC 1.17.7.4). Genes: ispH (I6N98_11660, A0A7T4URU6)
  dimethylallyl diphosphate + 2 oxidized [2Fe-2S]-[ferredoxin] + H2O = (2E)-4-hydroxy-3-methylbut-2-enyl diphosphate + 2 reduced [2Fe-2S]-[ferredoxin] + 2 H(+) [RHEA:24825]
  isopentenyl diphosphate + 2 oxidized [2Fe-2S]-[ferredoxin] + H2O = (2E)-4-hydroxy-3-methylbut-2-enyl diphosphate + 2 reduced [2Fe-2S]-[ferredoxin] + 2 H(+) [RHEA:24488]

Pathway: dimethylallyl diphosphate biosynthesis (isoprenoid biosynthesis) in Spongiibacter nanhainus.
